# Alanine, aspartate and glutamate metabolism - Dickeya aquatica
KEGG pathway daq00250
Organism: Dickeya aquatica (Prokaryotes > Bacteria > Enterobacteria > Dickeya)
Genes are placed on KEGG's reference pathway by orthology. The organism may not use every step.
Class: Metabolism > Amino acid metabolism

GABA (gamma-Aminobutyrate) shunt (module M00027, partly present):
1. L-Glutamate => 4-Aminobutanoate. Reaction R00261. No gene is listed for this step.
2. 4-Aminobutanoate <=> Succinate semialdehyde. 4-Aminobutanoate + 2-Oxoglutarate <=> Succinate semialdehyde + L-Glutamate (R01648, EC 2.6.1.19). Catalysed by 4-aminobutyrate aminotransferase: goaG (DAQ1742_02510).
3. Succinate semialdehyde => Succinate. Succinate semialdehyde + NAD+ + H2O <=> Succinate + NADH + H+ (R00713, EC 1.2.1.16). Catalysed by succinate-semialdehyde dehydrogenase / glutarate-semialdehyde dehydrogenase: DAQ1742_02509. Alternatively: Succinate semialdehyde + NADP+ + H2O <=> Succinate + NADPH + H+ (R00714, EC 1.2.1.16, 1.2.1.79). Catalysed by succinate-semialdehyde dehydrogenase / glutarate-semialdehyde dehydrogenase: DAQ1742_02509.

Further reactions:
L-Glutamate <=> Ammonia + 2-Oxoglutarate. L-Glutamate + NADP+ + H2O <=> 2-Oxoglutarate + Ammonia + NADPH + H+ (R00248, EC 1.4.1.13). Catalysed by glutamate synthase (NADPH) large chain: gltB (DAQ1742_00404); glutamate synthase (NADPH) small chain: gltD (DAQ1742_00403).
L-Glutamine + 2-Oxoglutarate => L-Glutamate. 2 L-Glutamate + NADP+ <=> L-Glutamine + 2-Oxoglutarate + NADPH + H+ (R00114, EC 1.4.1.13). Catalysed by glutamate synthase (NADPH) large chain: gltB; glutamate synthase (NADPH) small chain: gltD.
L-Glutamate => L-Glutamine. ATP + L-Glutamate + Ammonia <=> ADP + Orthophosphate + L-Glutamine (R00253, EC 6.3.1.2). Catalysed by glutamine synthetase: glnA (DAQ1742_00030).
L-Glutamine => Ammonia + L-Glutamate. L-Glutamine + H2O <=> L-Glutamate + Ammonia (R00256, EC 6.3.5.5). Catalysed by carbamoyl-phosphate synthase large subunit: carB (DAQ1742_03869); carbamoyl-phosphate synthase small subunit: carA (DAQ1742_03870).
L-Glutamine => Carbamoyl phosphate. 2 ATP + L-Glutamine + HCO3- + H2O <=> 2 ADP + Orthophosphate + L-Glutamate + Carbamoyl phosphate (R00575, EC 6.3.5.5). Catalysed by carbamoyl-phosphate synthase large subunit: carB; carbamoyl-phosphate synthase small subunit: carA.
L-Glutamine => D-Glucosamine 6-phosphate. L-Glutamine + D-Fructose 6-phosphate <=> L-Glutamate + D-Glucosamine 6-phosphate (R00768, EC 2.6.1.16). Catalysed by glutamine---fructose-6-phosphate transaminase (isomerizing): glmS (DAQ1742_04474).
L-Glutamine => 5-Phosphoribosylamine. 5-Phosphoribosylamine + Diphosphate + L-Glutamate <=> L-Glutamine + 5-Phospho-alpha-D-ribose 1-diphosphate + H2O (R01072, EC 2.4.2.14). Catalysed by amidophosphoribosyltransferase: purF (DAQ1742_01331).
(S)-1-Pyrroline-5-carboxylate <=> L-Glutamate. (S)-1-Pyrroline-5-carboxylate + NAD+ + 2 H2O <=> L-Glutamate + NADH + H+ (R00707, EC 1.2.1.88). Catalysed by RHH-type transcriptional regulator, proline utilization regulon repressor / proline dehydrogenase / delta 1-pyrroline-5-carboxylate dehydrogenase: putA (DAQ1742_04257).
(S)-1-Pyrroline-5-carboxylate <=> L-Glutamate. (S)-1-Pyrroline-5-carboxylate + NADP+ + 2 H2O <=> L-Glutamate + NADPH + H+ (R00708, EC 1.2.1.88). Catalysed by RHH-type transcriptional regulator, proline utilization regulon repressor / proline dehydrogenase / delta 1-pyrroline-5-carboxylate dehydrogenase: putA.
L-Alanine <=> Pyruvate. L-Alanine + 2-Oxoglutarate <=> Pyruvate + L-Glutamate (R00258, EC 2.6.1.2). Catalysed by alanine-synthesizing transaminase: alaA (DAQ1742_01351).
L-Aspartate <=> Oxaloacetate. L-Aspartate + 2-Oxoglutarate <=> Oxaloacetate + L-Glutamate (R00355, EC 2.6.1.1). Catalysed by aspartate aminotransferase: aspC (DAQ1742_02792).
L-Aspartate => Oxaloacetate. L-Aspartate + H2O + Oxygen <=> Oxaloacetate + Ammonia + Hydrogen peroxide (R00357, EC 1.4.3.16). Catalysed by L-aspartate oxidase: nadB (DAQ1742_01044).
L-Asparagine => L-Aspartate. L-Asparagine + H2O <=> L-Aspartate + Ammonia (R00485, EC 3.5.1.1). Catalysed by L-asparaginase: ansA (DAQ1742_02271), ansB (DAQ1742_03265); L-asparaginase / beta-aspartyl-peptidase: iaaA (DAQ1742_00199).
L-Aspartate => Fumarate. L-Aspartate <=> Fumarate + Ammonia (R00490, EC 4.3.1.1). Catalysed by aspartate ammonia-lyase: aspA (DAQ1742_00592).
L-Aspartate <=> D-Aspartate (R00491, EC 5.1.1.13). Catalysed by aspartate racemase: DAQ1742_01469.
L-Aspartate <=> L-Asparagine. ATP + L-Aspartate + L-Glutamine + H2O <=> AMP + Diphosphate + L-Asparagine + L-Glutamate (R00578, EC 6.3.5.4). Catalysed by asparagine synthase (glutamine-hydrolysing): asnB (DAQ1742_03020), asnO (DAQ1742_00824).
L-Aspartate => N6-(1,2-Dicarboxyethyl)-AMP. GTP + IMP + L-Aspartate <=> GDP + Orthophosphate + N6-(1,2-Dicarboxyethyl)-AMP (R01135, EC 6.3.4.4). Catalysed by adenylosuccinate synthase: purA (DAQ1742_03939).
N6-(1,2-Dicarboxyethyl)-AMP => Fumarate. N6-(1,2-Dicarboxyethyl)-AMP <=> Fumarate + AMP (R01083, EC 4.3.2.2). Catalysed by adenylosuccinate lyase: DAQ1742_04227, purB (DAQ1742_02490).
L-Aspartate => N-Carbamoyl-L-aspartate. Carbamoyl phosphate + L-Aspartate <=> Orthophosphate + N-Carbamoyl-L-aspartate (R01397, EC 2.1.3.2). Catalysed by aspartate carbamoyltransferase catalytic subunit: pyrB (DAQ1742_00483); aspartate carbamoyltransferase regulatory subunit: pyrI (DAQ1742_00482).
L-Aspartate => N-(L-Arginino)succinate. ATP + L-Citrulline + L-Aspartate <=> AMP + Diphosphate + N-(L-Arginino)succinate (R01954, EC 6.3.4.5). Catalysed by argininosuccinate synthase: argG (DAQ1742_04349).
N-(L-Arginino)succinate => Fumarate. N-(L-Arginino)succinate <=> Fumarate + L-Arginine (R01086, EC 4.3.2.1). Catalysed by argininosuccinate lyase: argH (DAQ1742_00252).

Compounds on the reference map, across all species:
Ammonia; Pyruvate; L-Glutamate; 2-Oxoglutarate; Oxaloacetate; L-Alanine; Succinate; L-Aspartate; L-Glutamine; Fumarate; L-Asparagine; Citrate; Carbamoyl phosphate; Succinate semialdehyde; 4-Aminobutanoate; D-Glucosamine 6-phosphate; D-Aspartate; N-Carbamoyl-L-aspartate; 2-Oxoglutaramate; N-Acetyl-L-aspartate; 2-Oxosuccinamate; 5-Phosphoribosylamine; N-(L-Arginino)succinate; N6-(1,2-Dicarboxyethyl)-AMP; (S)-1-Pyrroline-5-carboxylate; N-Acetylaspartylglutamate; beta-Citryl-L-glutamate; N-Acetylaspartylglutamylglutamate

Related pathways:
Glycolysis / Gluconeogenesis; Citrate cycle (TCA cycle); Arginine biosynthesis; Purine metabolism; Pyrimidine metabolism; Glycine, serine and threonine metabolism; Monobactam biosynthesis; Lysine biosynthesis; Arginine and proline metabolism; Histidine metabolism; beta-Alanine metabolism; Cyanoamino acid metabolism; D-Amino acid metabolism; Glutathione metabolism; Amino sugar and nucleotide sugar metabolism; Pyruvate metabolism; Glyoxylate and dicarboxylate metabolism; Butanoate metabolism; C5-Branched dibasic acid metabolism; Nicotinate and nicotinamide metabolism; Pantothenate and CoA biosynthesis; Porphyrin metabolism; Nitrogen metabolism
